Providencia rettgeri BML2576
============================

Carbohydrate-active enzymes of this genome, by CAZy family (locus or protein name [GenBank protein]).
Taxonomy ID: 587
Lineage: cellular organisms; Bacteria; Pseudomonadati; Pseudomonadota; Gammaproteobacteria; Enterobacterales; Morganellaceae; Providencia
Glycoside Hydrolases (GH) in 19 proteins; GlycosylTransferases (GT) in 29 proteins; Carbohydrate Esterases (CE) in 3 proteins; Auxiliary Activitys (AA) in 1 proteins; Carbohydrate-Binding Modules (CBM) in 3 proteins

GH1 (1): BML2576_03270 [BBV10868.1]
GH3 (2): BML2576_18090 (NagZ) [BBV12350.1]; BML2576_37900 [BBV14331.1]
GH4 (1): BML2576_30350 (ChbF) [BBV13576.1]
GH23 (4): BML2576_06580 (SlT) [BBV11199.1]; BML2576_15290 (MltF) [BBV12070.1]; BML2576_09400 (MltC) [BBV11481.1]; BML2576_24360 [BBV12977.1]
GH23+CBM50+CBM50 (1): BML2576_07850 (MltD) [BBV11326.1]
GH32 (1): BML2576_10720 (CscA) [BBV11613.1]
GH38 (1): BML2576_29110 [BBV13452.1]
GH73 (1): BML2576_25850 (FlgJ) [BBV13126.1]
GH102 (1): BML2576_30790 (MltA) [BBV13620.1]
GH103 (1): BML2576_22160 [BBV12757.1]
GH105 (1): BML2576_03830 [BBV10924.1]
GH154 (1): BML2576_03960 [BBV10937.1]
GHnc (3): BML2576_04780 (BaX) [BBV11019.1]; BML2576_08960 [BBV11437.1]; BML2576_18010 (YceG) [BBV12342.1]
GT2 (6): BML2576_38040 [BBV14345.1]; BML2576_38110 [BBV14352.1]; BML2576_14400 (fragment) [BBV11981.1]; BML2576_24180 (ArnC) [BBV12959.1]; BML2576_06090 [BBV11150.1]; BML2576_14410 (fragment) [BBV11982.1]
GT4 (3): BML2576_38360 [BBV14377.1]; BML2576_38410 (RfaG) [BBV14382.1]; BML2576_38070 [BBV14348.1]
GT8 (2): BML2576_38390 (RfaI) [BBV14380.1]; BML2576_38370 (WaaT) [BBV14378.1]
GT9 (3): BML2576_38300 [BBV14371.1]; BML2576_38290 (fragment) [BBV14370.1]; BML2576_38420 (RfaQ) [BBV14383.1]
GT19 (1): BML2576_30470 (LpxB) [BBV13588.1]
GT26 (1): BML2576_37230 (WecG) [BBV14264.1]
GT28 (1): BML2576_13200 (MurG) [BBV11861.1]
GT30 (1): BML2576_38330 (KdtA) [BBV14374.1]
GT51 (4): BML2576_11090 (MrcB) [BBV11650.1]; BML2576_01460 (MrcA) [BBV10687.1]; BML2576_32450 (MtgA) [BBV13786.1]; BML2576_15820 (PbpC) [BBV12123.1]
GT56 (1): BML2576_37250 (WecF) (fragment) [BBV14266.1]
GT83 (2): BML2576_04910 (Arnt_1) [BBV11032.1]; BML2576_24150 (Arnt_2) [BBV12956.1]
GT119 (2): BML2576_30000 (MrdB) [BBV13541.1]; BML2576_13190 (FtsW) [BBV11860.1]
GT120 (1): BML2576_37240 (WzyE) [BBV14265.1]
GT121 (1): BML2576_38380 (WaaL) [BBV14379.1]
CE9 (2): BML2576_03860 (Naga3) [BBV10927.1]; BML2576_29680 (Naga_2) [BBV13509.1]
CE11 (1): BML2576_13260 (LpxC) [BBV11867.1]
AA10 (1): BML2576_20550 (ChB) [BBV12596.1]
CBM50 (2): BML2576_22450 [BBV12786.1]; BML2576_10350 (NlpD) [BBV11576.1]